Protein biosynthesis > organelle machinery > plastidial ribosome biogenesis > large ribosomal subunit proteome > component bL36c
Manihot esculenta, MapMan bin assignment (MapMan store resource 540)

Identifier: 17.6.2.2.31
Parent bin: Protein biosynthesis > organelle machinery > plastidial ribosome biogenesis > large ribosomal subunit proteome

Genes assigned to this bin (1):
- rpl36 (ribosomal protein L36)
